MapMan bin: RNA biosynthesis > RNA polymerase III-dependent transcription > TFIIIb transcription factor complex > component BRF1
Species: Setaria viridis
Database: MapMan bin assignment (PLAZA 5.0)
Identifier: 15.4.3.1
Parent bin: RNA biosynthesis > RNA polymerase III-dependent transcription > TFIIIb transcription factor complex

Genes assigned to this bin (1):
- LOC117852314 (transcription factor IIIB 60 kDa subunit)
